Organism: Fervidobacterium thailandense. Proteins placed by automatic annotation (unreviewed entries).

Member: acyl phosphate:glycerol-3-phosphate acyltransferase (EC 2.3.1.275). Genes: plsY (A4H02_00795, A0A1E3G5A9)
  an acyl phosphate + sn-glycerol 3-phosphate = a 1-acyl-sn-glycero-3-phosphate + phosphate [RHEA:34075]
Member: phosphate acyltransferase (EC 2.3.1.274). Genes: plsX (A4H02_03840, A0A1E3G364)
  a fatty acyl-[ACP] + phosphate = an acyl phosphate + holo-[ACP] [RHEA:42292]

Pathway: phospholipid metabolism (lipid metabolism) in Fervidobacterium thailandense.
